Organism: Treponema rectale. Proteins placed by automatic annotation (unreviewed entries).

Sub-pathway: L-ornithine and urea from L-arginine
Step 1 of 1: arginase (EC 3.5.3.1). Genes: HNP77_000194 (A0A840SAX1)
  L-arginine + H2O = urea + L-ornithine [RHEA:20569]

Pathway: urea cycle (nitrogen metabolism) in Treponema rectale.
